Protein ubiquitination in Varanus komodoensis

Class: Protein modification. Proteins placed by automatic annotation (unreviewed entries).

Member: small monomeric GTPase (EC 3.6.5.2). Genes: RAB40B (A0A8D2J345), RAB40C (A0A8D2Q341)
  GTP + H2O = GDP + phosphate + H(+) [RHEA:19669]
Member: non-specific serine/threonine protein kinase (EC 2.7.11.1). Genes: DCAF1 (A0A8D2LHR7)
  L-threonyl-[protein] + ATP = O-phospho-L-threonyl-[protein] + ADP + H(+) [RHEA:46608]
  L-seryl-[protein] + ATP = O-phospho-L-seryl-[protein] + ADP + H(+) [RHEA:17989]
Other members. Genes: FBXO32 (A0A8D2IH86), UBA6 (A0A8D2IKD2), ENSVKKG00000001356.1 (A0A8D2IKZ2), ENSVKKG00000001954.1 (A0A8D2IM92), FBXL5 (A0A8D2IMA1), ENSVKKG00000002261.1 (A0A8D2IND9), RNF5 (A0A8D2INF8), ASB13 (A0A8D2INN8), PRPF19 (A0A8D2IPE8), RNF8 (A0A8D2IRR6), ENSVKKG00000003213.1 (A0A8D2IRU0), DDB1 (A0A8D2ISR4), ASB6 (A0A8D2ITB5), SIAH1 (A0A8D2ITQ4), SOCS4 (A0A8D2ITT1), ANAPC16 (A0A8D2ITY5), SOCS3 (A0A8D2IV15), ENSVKKG00000003824.1 (A0A8D2IV32), SOCS7 (A0A8D2IVC7), RNF2 (A0A8D2IVE2), CBL (A0A8D2IW46), ANAPC2 (A0A8D2IY69), DTX3L (A0A8D2IYJ3), KCTD21 (A0A8D2IZJ5), ASB8 (A0A8D2IZZ2), ENSVKKG00000001866.1 (A0A8D2J1A5), KLHL15 (A0A8D2J1F6), ENSVKKG00000004283.1 (A0A8D2J1R9), ASB9 (A0A8D2J218), ENSVKKG00000006534.1 (A0A8D2J431), RNF41 (A0A8D2J4K8), ENSVKKG00000006429.1 (A0A8D2J5B6), SMURF1 (A0A8D2J5G5), ENSVKKG00000006254.1 (A0A8D2J5I8), CUL5 (A0A8D2J5W5), ASB11 (A0A8D2J6U4), ENSVKKG00000002942.1 (A0A8D2J7Y9), ENSVKKG00000006445.1 (A0A8D2J8A4), SH3RF1 (A0A8D2J8G6), ENSVKKG00000005945.1 (A0A8D2J8V5), SMURF2 (A0A8D2J9A1), MIB1 (A0A8D2J9X3), SPSB1 (A0A8D2JAH7), ENSVKKG00000006450.1 (A0A8D2JAL7), UBA1 (A0A8D2JAU0), ENSVKKG00000005358.1 (A0A8D2JE55), ENSVKKG00000005597.1 (A0A8D2JF11), KLHL22 (A0A8D2JHD3), ENSVKKG00000008717.1 (A0A8D2JLH4), WWP1 (A0A8D2KQM2), ASB2 (A0A8D2KQW5), ENSVKKG00000002077.1 (A0A8D2KRG2), SPOP (A0A8D2KRT8), RNF114 (A0A8D2KSF1), MKRN1 (A0A8D2KSL4), RNF146 (A0A8D2KT39), RNF125 (A0A8D2KUI2), MARCHF4 (A0A8D2KV20), ENSVKKG00000007013.1 (A0A8D2KVC3), ENSVKKG00000008202.1 (A0A8D2KVT2), SPSB3 (A0A8D2KVW5), ENSVKKG00000008638.1 (A0A8D2KW28), RNF152 (A0A8D2KW72), UBE4A (A0A8D2KWC9), UBR2 (A0A8D2KXF0), ASB1 (A0A8D2KXW6), RNF185 (A0A8D2KY82), ENSVKKG00000009860.1 (A0A8D2KZ15), CUL4A (A0A8D2KZ68), ENSVKKG00000009714.1 (A0A8D2KZF6), ASB3 (A0A8D2L012), ASB14 (A0A8D2L0I0), LTN1 (A0A8D2L1H7), ENSVKKG00000010604.1 (A0A8D2L1L1), MYLIP (A0A8D2L1M2), ENSVKKG00000010667.1 (A0A8D2L1N5), KLHL25 (A0A8D2L268), FBXO45 (A0A8D2L2G4), ENSVKKG00000010858.1 (A0A8D2L2H7), RNF168 (A0A8D2L2I9), ENSVKKG00000011120.1 (A0A8D2L3I4), ENSVKKG00000011089.1 (A0A8D2L3K2), TRIP12 (A0A8D2L3W0), NEDD4L (A0A8D2L4A9), SPSB4 (A0A8D2L4F9), ENSVKKG00000011532.1 (A0A8D2L4M3), ENSVKKG00000011553.1 (A0A8D2L4Z6), MYCBP2 (A0A8D2L629), UHRF2 (A0A8D2L673), ENSVKKG00000011740.1 (A0A8D2L698), KLHL20 (A0A8D2L6I2), CHFR (A0A8D2L773), SOCS5 (A0A8D2L816), HECTD1 (A0A8D2L874), ENSVKKG00000012517.1 (A0A8D2L888), KEAP1 (A0A8D2L8G9), HERC2 (A0A8D2L9F8), UBE3A (A0A8D2LA68), CUL2 (A0A8D2LCY8), ENSVKKG00000013755.1 (A0A8D2LE30), ENSVKKG00000008134.1 (A0A8D2LEK6), MIB2 (A0A8D2LEN9), ENSVKKG00000010389.1 (A0A8D2LFL1), SOCS2 (A0A8D2LFN7), SKP1 (A0A8D2LFZ9), ENSVKKG00000014773.1 (A0A8D2LGP6), DCAF13 (A0A8D2LGX2), KLHL3 (A0A8D2LH91), ENSVKKG00000014954.1 (A0A8D2LI74), DTX4 (A0A8D2LIE7), ENSVKKG00000015305.1 (A0A8D2LIW1), ASB15 (A0A8D2LJ20), ENSVKKG00000015228.1 (A0A8D2LJU2), CISH (A0A8D2LJZ6), ANAPC5 (A0A8D2LM39), MARCHF9 (A0A8D2LMJ5), SIAH2 (A0A8D2LNC7), TIPARP (A0A8D2LPS0), UHRF1 (A0A8D2LQ20), ITCH (A0A8D2LQI6), ENSVKKG00000016811.1 (A0A8D2LR06), SOCS1 (A0A8D2LR19), CBLB (A0A8D2LR95), WSB1 (A0A8D2LRP4), ENSVKKG00000017418.1 (A0A8D2LS58), SOCS6 (A0A8D2LSW3), FBXO5 (A0A8D2LT55), ENSVKKG00000005777.1 (A0A8D2LT96), TULP4 (A0A8D2LV29), ASB4 (A0A8D2LVF0), ENSVKKG00000018560.1 (A0A8D2LWC8), ENSVKKG00000018230.1 (A0A8D2LXS5), CRBN (A0A8D2LYG8), ENSVKKG00000009615.1 (A0A8D2PZH9), ASB12 (A0A8D2Q1Y8), RNF182 (A0A8D2Q2U4), FBXO43 (A0A8D2Q3D0), CUL3 (A0A8D2Q3U5), TRAF6 (A0A8D2Q417), CUL4B (A0A8D2Q444), KLHL36 (A0A8D2Q5F8), ENSVKKG00000014111.1 (A0A8D2Q5G8)
